MapMan bin: Lipid metabolism > fatty acid synthesis > fatty acid desaturation and elongation > fatty acid elongation > fatty acid elongation complex > KCR 3-ketoacyl-CoA reductase
Species: Galdieria sulphuraria
Database: MapMan bin assignment (Mercator4 X4, Ensembl Plants 39)
Identifier: 5.1.9.4.1.2
Parent bin: Lipid metabolism > fatty acid synthesis > fatty acid desaturation and elongation > fatty acid elongation > fatty acid elongation complex

Genes assigned to this bin (2):
- Gasu_32810 (short chain dehydrogenase)
- Gasu_55690 (beta-keto reductase)
